Tartrate degradation in Methylobacterium radiotolerans JCM 2831

Class: Carbohydrate acid metabolism. Proteins placed by automatic annotation (unreviewed entries).

Sub-pathway: 2-hydroxy-3-oxosuccinate from L-tartrate
Step 1 of 1: tartrate decarboxylase (EC 4.1.1.73); tartrate dehydrogenase (EC 1.1.1.93); D-malate dehydrogenase (decarboxylating) (EC 1.1.1.83). Genes: Mrad2831_3993 (B1M056)
  (2R,3R)-tartrate + H(+) = (R)-glycerate + CO2 [RHEA:13317]
  tartrate + NAD(+) = 2-hydroxy-3-oxosuccinate + NADH + H(+) [RHEA:18853]
  (2R,3R)-tartrate + NAD(+) = 2-hydroxy-3-oxosuccinate + NADH + H(+) [RHEA:15209]
  (R)-malate + NAD(+) = pyruvate + CO2 + NADH [RHEA:18365]
  (2R,3S)-tartrate + NAD(+) = 2-hydroxy-3-oxosuccinate + NADH + H(+) [RHEA:16457]
Step 1 of 1: tartrate dehydrogenase (EC 1.1.1.93); tartrate decarboxylase (EC 4.1.1.73); D-malate dehydrogenase (decarboxylating) (EC 1.1.1.83). Genes: Mrad2831_0770 (B1LXL5)
  (2R,3S)-tartrate + NAD(+) = 2-hydroxy-3-oxosuccinate + NADH + H(+) [RHEA:16457]
  tartrate + NAD(+) = 2-hydroxy-3-oxosuccinate + NADH + H(+) [RHEA:18853]
  (2R,3R)-tartrate + NAD(+) = 2-hydroxy-3-oxosuccinate + NADH + H(+) [RHEA:15209]
  (2R,3R)-tartrate + H(+) = (R)-glycerate + CO2 [RHEA:13317]
  (R)-malate + NAD(+) = pyruvate + CO2 + NADH [RHEA:18365]
